A KEGG organism pathway
Organism: Yersinia fenwicki NZRM 4767
Genes are placed on KEGG's reference pathway by orthology. The organism may not use every step.
Only part of this genome's gene assignments is listed here.

## Reactions
  L-Tyrosine => Iminoglycine. L-Tyrosine + S-Adenosyl-L-methionine + Reduced acceptor <=> Iminoglycine + 4-Cresol + 5'-Deoxyadenosine + L-Methionine + Acceptor (R10246, EC 4.1.99.19). Catalysed by 2-iminoacetate synthase: thiH (ACF3VQ_19545).
  Thiamin monophosphate => Thiamin diphosphate. ATP + Thiamin monophosphate <=> ADP + Thiamin diphosphate (R00617, EC 2.7.4.16). Catalysed by thiamine-monophosphate kinase: thiL (ACF3VQ_15475).
  Thiamin monophosphate => Thiamine. Thiamin monophosphate + H2O <=> Thiamine + Orthophosphate (R02135, EC 3.1.3.1). Catalysed by alkaline phosphatase: phoA (ACF3VQ_10325).

Name of this pathway: Thiamine metabolism - Yersinia fenwicki NZRM 4767
KEGG pathway yfe00730
Class: Metabolism > Metabolism of cofactors and vitamins

## Modules complete in this genome
  Thiamine biosynthesis, prokaryotes, AIR (+ DXP/tyrosine) => TMP/TPP (M00127)
